Organism: Hymenobacter edaphi. Proteins placed by automatic annotation (unreviewed entries).

Member: D-alanine--D-alanine ligase (EC 6.3.2.4). Genes: ddl (DLM85_15955, A0A328BGB1)
  2 D-alanine + ATP = D-alanyl-D-alanine + ADP + phosphate + H(+) [RHEA:11224]
Member: UDP-N-acetylmuramate dehydrogenase (EC 1.3.1.98). Genes: murB (DLM85_06045, A0A328BTD9)
  UDP-N-acetyl-alpha-D-muramate + NADP(+) = UDP-N-acetyl-3-O-(1-carboxyvinyl)-alpha-D-glucosamine + NADPH + H(+) [RHEA:12248]
Member: glutamate racemase (EC 5.1.1.3). Genes: murI (DLM85_21025, A0A328BCH5)
  L-glutamate = D-glutamate [RHEA:12813]
Member: UDP-N-acetylmuramoyl-L-alanine--D-glutamate ligase (EC 6.3.2.9). Genes: murD (DLM85_15495, A0A328BFP8)
  UDP-N-acetyl-alpha-D-muramoyl-L-alanine + D-glutamate + ATP = UDP-N-acetyl-alpha-D-muramoyl-L-alanyl-D-glutamate + ADP + phosphate + H(+) [RHEA:16429]
Member: UDP-N-acetylglucosamine 1-carboxyvinyltransferase (EC 2.5.1.7). Genes: murA (DLM85_02280, A0A328BRL5)
  phosphoenolpyruvate + UDP-N-acetyl-alpha-D-glucosamine = UDP-N-acetyl-3-O-(1-carboxyvinyl)-alpha-D-glucosamine + phosphate [RHEA:18681]
Member: UDP-N-acetylmuramate--L-alanine ligase (EC 6.3.2.8). Genes: murC (DLM85_15510, A0A328BG27)
  UDP-N-acetyl-alpha-D-muramate + L-alanine + ATP = UDP-N-acetyl-alpha-D-muramoyl-L-alanine + ADP + phosphate + H(+) [RHEA:23372]
Member: UDP-N-acetylmuramoyl-L-alanyl-D-glutamate--2,6-diaminopimelate ligase (EC 6.3.2.13). Genes: murE (DLM85_15485, A0A328BJP0)
  UDP-N-acetyl-alpha-D-muramoyl-L-alanyl-D-glutamate + meso-2,6-diaminopimelate + ATP = UDP-N-acetyl-alpha-D-muramoyl-L-alanyl-gamma-D-glutamyl-meso-2,6-diaminopimelate + ADP + phosphate + H(+) [RHEA:23676]
Member: peptidoglycan glycosyltransferase (EC 2.4.99.28). Genes: mtgA (DLM85_03875, A0A328BRV2)
  [GlcNAc-(1->4)-Mur2Ac(oyl-L-Ala-gamma-D-Glu-L-Lys-D-Ala-D-Ala)](n)-di-trans,octa-cis-undecaprenyl diphosphate + beta-D-GlcNAc-(1->4)-Mur2Ac(oyl-L-Ala-gamma-D-Glu-L-Lys-D-Ala-D-Ala)-di-trans,octa-cis-undecaprenyl diphosphate = [GlcNAc-(1->4)-Mur2Ac(oyl-L-Ala-gamma-D-Glu-L-Lys-D-Ala-D-Ala)](n+1)-di-trans,octa-cis-undecaprenyl diphosphate + di-trans,octa-cis-undecaprenyl diphosphate + H(+) [RHEA:23708]
Member: UDP-N-acetylmuramoyl-tripeptide--D-alanyl-D-alanine ligase (EC 6.3.2.10). Genes: murF (DLM85_09660, A0A328BMU7)
  D-alanyl-D-alanine + UDP-N-acetyl-alpha-D-muramoyl-L-alanyl-gamma-D-glutamyl-meso-2,6-diaminopimelate + ATP = UDP-N-acetyl-alpha-D-muramoyl-L-alanyl-gamma-D-glutamyl-meso-2,6-diaminopimeloyl-D-alanyl-D-alanine + ADP + phosphate + H(+) [RHEA:28374]
Member: phospho-N-acetylmuramoyl-pentapeptide-transferase (EC 2.7.8.13). Genes: mraY (DLM85_15490, A0A328BHN0)
  UDP-N-acetyl-alpha-D-muramoyl-L-alanyl-gamma-D-glutamyl-meso-2,6-diaminopimeloyl-D-alanyl-D-alanine + di-trans,octa-cis-undecaprenyl phosphate = di-trans,octa-cis-undecaprenyl diphospho-N-acetyl-alpha-D-muramoyl-L-alanyl-D-glutamyl-meso-2,6-diaminopimeloyl-D-alanyl-D-alanine + UMP [RHEA:28386]
Member: undecaprenyldiphospho-muramoylpentapeptide beta-N-acetylglucosaminyltransferase (EC 2.4.1.227). Genes: murG (DLM85_15505, A0A328BFB9)
  di-trans,octa-cis-undecaprenyl diphospho-N-acetyl-alpha-D-muramoyl-L-alanyl-D-glutamyl-meso-2,6-diaminopimeloyl-D-alanyl-D-alanine + UDP-N-acetyl-alpha-D-glucosamine = di-trans,octa-cis-undecaprenyl diphospho-[N-acetyl-alpha-D-glucosaminyl-(1->4)]-N-acetyl-alpha-D-muramoyl-L-alanyl-D-glutamyl-meso-2,6-diaminopimeloyl-D-alanyl-D-alanine + UDP + H(+) [RHEA:31227]
Other members. Genes: DLM85_13090 (A0A328BJ27), DLM85_03975 (A0A328BTT9), DLM85_01140 (A0A328BWM9), DLM85_05365 (A0A328BWN8)

Pathway: peptidoglycan biosynthesis (cell wall biogenesis) in Hymenobacter edaphi.
